Target: SDHAF3
Organism: Homo sapiens
Evidence: text mining, prediction, high-throughput screens or automatic expansion of pathway diagrams; not curated as such by hand
Identifier: Q9NRP4
Protein name: Succinate dehydrogenase assembly factor 3, mitochondrial

Text-mined or predicted regulation:
1. Transcription factors without a cited paper, each regulates transcription of SDHAF3: CEBPA, CTCF, E2F4, EGR1, ETS1, FOS, FOXA1, FOXP1, GATA3, PRDM14, STAT1, TP53 [PAZAR, DoRothEA confidence D]